# Thhalv10002643m.g targets

Organism: Eutrema salsugineum
Source: PlantRegMap
Method: promoter motif matches that lie in conserved elements or pass the FunTFBS conservation filter

Targets with a functional binding site (FunTFBS) (20):
Thhalv10008855m.g, Thhalv10010276m.g, Thhalv10008236m.g, Thhalv10016811m.g, Thhalv10014088m.g, Thhalv10011320m.g, Thhalv10023716m.g, Thhalv10019386m.g, Thhalv10019872m.g, Thhalv10006087m.g, Thhalv10004889m.g, Thhalv10009051m.g, Thhalv10011746m.g, Thhalv10003467m.g, Thhalv10006334m.g, Thhalv10014639m.g, Thhalv10016353m.g, Thhalv10018480m.g, Thhalv10004191m.g, Thhalv10013604m.g

Targets with a motif in a conserved element (103):
Thhalv10020747m.g, Thhalv10020187m.g, Thhalv10024091m.g, Thhalv10006622m.g, Thhalv10016606m.g, Thhalv10011089m.g, Thhalv10016910m.g, Thhalv10008948m.g, Thhalv10001773m.g, Thhalv10011916m.g, Thhalv10026895m.g, Thhalv10014406m.g, Thhalv10018474m.g, Thhalv10016638m.g, Thhalv10018403m.g, Thhalv10011700m.g, Thhalv10010695m.g, Thhalv10025556m.g, Thhalv10016015m.g, Thhalv10006110m.g, Thhalv10000365m.g, Thhalv10013326m.g, Thhalv10009913m.g, Thhalv10027688m.g, Thhalv10018526m.g,
Thhalv10014956m.g, Thhalv10025733m.g, Thhalv10013395m.g, Thhalv10004682m.g, Thhalv10020164m.g, Thhalv10015965m.g, Thhalv10027291m.g, Thhalv10012572m.g, Thhalv10016216m.g, Thhalv10008930m.g, Thhalv10023609m.g, Thhalv10018982m.g, Thhalv10011503m.g, Thhalv10008719m.g, Thhalv10011110m.g, Thhalv10010167m.g, Thhalv10008107m.g, Thhalv10004638m.g, Thhalv10004345m.g, Thhalv10001549m.g, Thhalv10019071m.g, Thhalv10027955m.g, Thhalv10007407m.g, Thhalv10026109m.g, Thhalv10000786m.g,
Thhalv10016922m.g, Thhalv10019740m.g, Thhalv10028386m.g, Thhalv10007858m.g, Thhalv10004786m.g, Thhalv10022028m.g, Thhalv10004024m.g, Thhalv10015364m.g, Thhalv10010122m.g, Thhalv10016225m.g, Thhalv10018625m.g, Thhalv10021792m.g, Thhalv10025600m.g, Thhalv10019634m.g, Thhalv10011003m.g, Thhalv10021708m.g, Thhalv10006386m.g, Thhalv10023395m.g, Thhalv10025123m.g, Thhalv10004901m.g, Thhalv10022061m.g, Thhalv10021832m.g, Thhalv10016137m.g, Thhalv10001971m.g, Thhalv10025247m.g,
Thhalv10013047m.g, Thhalv10018409m.g, Thhalv10009288m.g, Thhalv10005744m.g, Thhalv10008722m.g, Thhalv10018918m.g, Thhalv10009484m.g, Thhalv10006262m.g, Thhalv10016472m.g, Thhalv10018822m.g, Thhalv10017723m.g, Thhalv10017929m.g, Thhalv10010023m.g, Thhalv10028355m.g, Thhalv10007071m.g, Thhalv10001036m.g, Thhalv10023768m.g, Thhalv10000495m.g, Thhalv10016341m.g, Thhalv10015236m.g, Thhalv10022520m.g, Thhalv10028714m.g, Thhalv10012959m.g, Thhalv10011527m.g, Thhalv10024525m.g,
Thhalv10010535m.g, Thhalv10013021m.g, Thhalv10000024m.g
